5-methoxycarbonylmethyl-2-thiouridine-tRNA biosynthesis in Babesia ovata

Class: tRNA modification. Proteins placed by automatic annotation (unreviewed entries).

Member: tRNA carboxymethyluridine synthase (EC 2.3.1.311). Genes: BOVATA_024040 (A0A2H6KD45)
  uridine(34) in tRNA + acetyl-CoA + S-adenosyl-L-methionine + H2O = 5-(carboxymethyl)uridine(34) in tRNA + 5'-deoxyadenosine + L-methionine + CoA + 2 H(+) [RHEA:61020]
Other members. Genes: BOVATA_006850 (A0A2H6K862)
